PlantSEED subsystem: Photorespiration (oxidative C2 cycle)

Organism: Zea mays. PlantSEED functional roles with their genes and reactions; genes were assigned by protein similarity to curated Arabidopsis enzymes.

Ribulose bisphosphate carboxylase large chain (EC 4.1.1.39)
  genes: GRMZM2G057171_P01, GRMZM2G083364_P01, GRMZM2G116345_P01, GRMZM2G390670_P01, GRMZM2G448344_P01, LOC100382858 (GRMZM2G385635_P01), GRMZM2G043768_P01, GRMZM2G133637_P01, GRMZM2G308907_P01, GRMZM5G842433_P01, GRMZM2G450762_P01, GRMZM2G360821_P01, GRMZM5G815453_P01, GRMZM2G122563_P01, GRMZM2G174687_P01, GRMZM2G115168_P01
  O2 + D-Ribulose 1,5-bisphosphate => 2 H+ + 3-Phosphoglycerate + 2-Phosphoglycolate
  H2O + CO2 + D-Ribulose 1,5-bisphosphate <=> 2 H+ + 2 3-Phosphoglycerate
Ribulose bisphosphate carboxylase small chain (EC 4.1.1.39)
  genes: LOC100279574 (GRMZM2G113033_P01), LOC542212 (GRMZM2G098520_P01)
  O2 + D-Ribulose 1,5-bisphosphate => 2 H+ + 3-Phosphoglycerate + 2-Phosphoglycolate
  H2O + CO2 + D-Ribulose 1,5-bisphosphate <=> 2 H+ + 2 3-Phosphoglycerate
D-glycerate 3-kinase (EC 2.7.1.31), plant type
  genes: GRMZM2G054663_P01, LOC100274052 (GRMZM2G018786_P04)
  ATP + Glycerate <=> ADP + H+ + 3-Phosphoglycerate
Glutamate-glyoxylate aminotransferase (EC 2.6.1.4)
  genes: GRMZM5G840582_P03
  2-Oxoglutarate + Glycine <=> L-Glutamate + Glyoxalate
L-alanine:glyoxylate aminotransferase (EC 2.6.1.44)
  genes: GRMZM5G840582_P03, LOC100384690 (GRMZM2G107739_P01), LOC100274974 (GRMZM2G127350_P01), LOC100279249 (GRMZM2G030571_P03), LOC103631778 (GRMZM2G124353_P01), GRMZM2G119511_P01, LOC100281949 (GRMZM2G137868_P01), LOC103645133 (GRMZM2G359559_P01), LOC103645124 (GRMZM2G050481_P01)
  2-Oxoglutarate + Glycine <=> L-Glutamate + Glyoxalate
  L-Alanine + Glyoxalate <=> Pyruvate + Glycine
Glycolate oxidase (EC 1.1.3.15)
  genes: LOC100193070 (GRMZM2G148194_P05), LOC100279535 (GRMZM2G129246_P01), LOC100285987 (GRMZM2G076239_P04), LOC100192687 (GRMZM5G853854_P04)
  O2 + Glycolate => H2O2 + Glyoxalate
Serine--glyoxylate aminotransferase (EC 2.6.1.45)
  genes: GRMZM2G119511_P01, LOC100281949 (GRMZM2G137868_P01), LOC103645133 (GRMZM2G359559_P01), LOC103645124 (GRMZM2G050481_P01)
  Glyoxalate + L-Serine <=> Glycine + Hydroxypyruvate
NADH-dependent hydroxypyruvate reductase (EC 1.1.1.29)
  genes: LOC100193709 (GRMZM2G074282_P02)
  NAD + Glycerate <=> NADH + H+ + Hydroxypyruvate
5,10-methenyltetrahydrofolate to 5-formyltetrahydrofolate hydrolase
  genes: GRMZM2G135283_P03, LOC100286146 (GRMZM2G113959_P01), LOC100286146 (GRMZM2G171116_P01), LOC100191532 (GRMZM2G452630_P02), LOC100381786 (GRMZM2G039238_P01), LOC100192461 (GRMZM2G078143_P01)
  H2O + 5-10-Methenyltetrahydrofolate <=> H+ + 5-Formyltetrahydrofolate
Phosphoglycolate phosphatase (EC 3.1.3.18)
  genes: LOC100191272 (GRMZM2G417843_P01), LOC100193796 (GRMZM2G018441_P01)
  H2O + 2-Phosphoglycolate => Phosphate + Glycolate
Serine hydroxymethyltransferase (EC 2.1.2.1)
  genes: GRMZM2G135283_P03, LOC100286146 (GRMZM2G113959_P01), LOC100286146 (GRMZM2G171116_P01), LOC100191532 (GRMZM2G452630_P02), LOC100381786 (GRMZM2G039238_P01), LOC100192461 (GRMZM2G078143_P01)
  H2O + Glycine + 5-10-Methylenetetrahydrofolate <=> L-Serine + Tetrahydrofolate
Aminomethyltransferase (glycine cleavage system T protein) (EC 2.1.2.10)
  genes: LOC100279332 (GRMZM5G876898_P02)
  NAD + Glycine + Tetrahydrofolate <=> NADH + CO2 + NH3 + 5-10-Methylenetetrahydrofolate
Dihydrolipoamide dehydrogenase of glycine cleavage system, L protein (EC 1.8.1.4)
  genes: LOC103650140 (GRMZM2G462140_P01), LOC100501719 (GRMZM2G335657_P01)
  NAD + Glycine + Tetrahydrofolate <=> NADH + CO2 + NH3 + 5-10-Methylenetetrahydrofolate
Glycine cleavage system H protein
  genes: LOC541947 (GRMZM2G399183_P01), LOC100273340 (GRMZM2G010321_P01), LOC100286311 (GRMZM2G051208_P01), GRMZM2G020288_P01
  NAD + Glycine + Tetrahydrofolate <=> NADH + CO2 + NH3 + 5-10-Methylenetetrahydrofolate
Glycine dehydrogenase [decarboxylating] (glycine cleavage system P protein) (EC 1.4.4.2)
  genes: LOC541946 (GRMZM2G104310_P03)
  NAD + Glycine + Tetrahydrofolate <=> NADH + CO2 + NH3 + 5-10-Methylenetetrahydrofolate

Class: Central Carbon

MetaCyc pathways covered: photorespiration